# Protein translocation > mitochondrion > outer mitochondrion membrane TOM translocation system

Organism: Marchantia polymorpha
Source: MapMan bin assignment (MapMan store resource 538)

Protein translocation > mitochondrion > outer mitochondrion membrane TOM translocation system > channel-forming component Tom40 (1):
mapoly0037s0137

Protein translocation > mitochondrion > outer mitochondrion membrane TOM translocation system > receptor component Tom22 (1):
mapoly0045s0003

Protein translocation > mitochondrion > outer mitochondrion membrane TOM translocation system > receptor component Tom20 (1):
mapoly0019s0069

Protein translocation > mitochondrion > outer mitochondrion membrane TOM translocation system > regulatory component Tom5 (1):
mapoly0138s0028

Protein translocation > mitochondrion > outer mitochondrion membrane TOM translocation system > regulatory component Tom6 (1):
mapoly0014s0113

Protein translocation > mitochondrion > outer mitochondrion membrane TOM translocation system > regulatory component Tom7 (1):
mapoly0024s0138

Identifier: 23.2.1
Parent bin: Protein translocation > mitochondrion
Child terms with annotated genes: Protein translocation > mitochondrion > outer mitochondrion membrane TOM translocation system > channel-forming component Tom40 (1); Protein translocation > mitochondrion > outer mitochondrion membrane TOM translocation system > receptor component Tom22 (1); Protein translocation > mitochondrion > outer mitochondrion membrane TOM translocation system > receptor component Tom20 (1); Protein translocation > mitochondrion > outer mitochondrion membrane TOM translocation system > regulatory component Tom5 (1); Protein translocation > mitochondrion > outer mitochondrion membrane TOM translocation system > regulatory component Tom6 (1); Protein translocation > mitochondrion > outer mitochondrion membrane TOM translocation system > regulatory component Tom7 (1)
